EMBL GEMs Desulfobacter curvatus DSM 3379: Membrane Lipid Metabolism
Organism: Desulfobacter curvatus DSM 3379
50 reactions and 19 genes.
The model file names no subsystems; reactions are grouped by the subsystem or pathway that their identifiers have in BiGG, VMH, KEGG or MetaCyc, so a group may be only a fragment of its pathway.

1. Acyl-CoA dehydrogenase (butanoyl-CoA), EC 1.3.99.3
   Butanoyl-CoA + FAD <=> Crotonoyl-CoA + FADH2  (cytosol)
   Genes: WP_020585583.1 or WP_020586415.1 or WP_020588324.1

2. 3-hydroxyacyl-CoA dehydratase (3-hydroxybutanoyl-CoA), EC 4.2.1.55
   (S)-3-Hydroxybutanoyl-CoA <=> Crotonoyl-CoA + H2O  (cytosol)
   Genes: WP_020585314.1 or WP_020588055.1 or WP_020590062.1

3. Acyl-CoA dehydrogenase (hexanoyl-CoA), EC 1.3.99.3
   FAD + Hexanoyl-CoA (n-C6:0CoA) <=> FADH2 + Trans-Hex-2-enoyl-CoA  (cytosol)
   Genes: WP_020585583.1 or WP_020586415.1 or WP_020588324.1

4. 3-hydroxyacyl-CoA dehydratase (3-hydroxyhexanoyl-CoA), EC 4.2.1.74
   (S)-3-Hydroxyhexanoyl-CoA <=> H2O + Trans-Hex-2-enoyl-CoA  (cytosol)
   Genes: WP_020585314.1 or WP_020588055.1 or WP_020590062.1

5. Acyl-CoA dehydrogenase (octanoyl-CoA), EC 1.3.99.3
   FAD + Octanoyl-CoA (n-C8:0CoA) <=> FADH2 + Trans-Oct-2-enoyl-CoA  (cytosol)
   Genes: WP_020585583.1 or WP_020586415.1 or WP_020588324.1

6. 3-hydroxyacyl-CoA dehydratase (3-hydroxyoctanoyl-CoA), EC 4.2.1.74
   (S)-3-Hydroxyoctanoyl-CoA <=> H2O + Trans-Oct-2-enoyl-CoA  (cytosol)
   Genes: WP_020585314.1 or WP_020588055.1 or WP_020590062.1

7. Acyl-CoA dehydrogenase (dodecanoyl-CoA), EC 1.3.99.3
   Dodecanoyl-CoA (n-C12:0CoA) + FAD => Trans-Dodec-2-enoyl-CoA + FADH2  (cytosol)
   Genes: WP_020585583.1 or WP_020586415.1 or WP_020588324.1

8. 3-hydroxyacyl-CoA dehydratase (3-hydroxydodecanoyl-CoA), EC 4.2.1.74
   (S)-3-Hydroxydodecanoyl-CoA <=> Trans-Dodec-2-enoyl-CoA + H2O  (cytosol)
   Genes: WP_020585314.1 or WP_020588055.1 or WP_020590062.1

9. Acyl-CoA dehydrogenase (tetradecanoyl-CoA), EC 1.3.99.3
   FAD + Tetradecanoyl-CoA (n-C14:0CoA) <=> FADH2 + Trans-Tetradec-2-enoyl-CoA  (cytosol)
   Genes: WP_020585583.1 or WP_020586415.1 or WP_020588324.1

10. 3-cis-2-trans-enoyl-CoA isomerase, EC 5.3.3.8
   Tetradecenoyl-CoA (n-C14:1CoA) <=> Trans-Tetradec-2-enoyl-CoA  (cytosol)
   Genes: WP_020585314.1 or WP_020585536.1 or WP_020588055.1 or WP_020590062.1

11. 3-hydroxyacyl-CoA dehydratase (3-hydroxytetradecanoyl-CoA), EC 4.2.1.74
   (S)-3-Hydroxytetradecanoyl-CoA <=> H2O + Trans-Tetradec-2-enoyl-CoA  (cytosol)
   Genes: WP_020585314.1 or WP_020588055.1 or WP_020590062.1

12. Acyl-CoA dehydrogenase (octadecanoyl-CoA)
   FAD + Stearoyl-CoA (n-C18:0CoA) <=> FADH2 + Trans-Octadec-2-enoyl-CoA  (cytosol)
   Genes: WP_020585583.1 or WP_020586415.1 or WP_020588324.1

13. 3-cis-2-trans-enoyl-CoA isomerase, EC 5.3.3.8
   Octadecenoyl-CoA (n-C18:1CoA) <=> Trans-Octadec-2-enoyl-CoA  (cytosol)
   Genes: WP_020585314.1 or WP_020585536.1 or WP_020588055.1 or WP_020590062.1

14. 3-hydroxyacyl-CoA dehydratase (3-hydroxyoctadecanoyl-CoA), EC 4.2.1.134
   (S)-3-Hydroxyoctadecanoyl-CoA <=> H2O + Trans-Octadec-2-enoyl-CoA  (cytosol)
   Genes: WP_020585314.1 or WP_020588055.1 or WP_020590062.1

15. 3-cis-2-trans-enoyl-CoA isomerase, EC 5.3.3.8
   Hexadecenoyl-CoA (n-C16:1CoA) <=> Trans-Hexadec-2-enoyl-CoA  (cytosol)
   Genes: WP_020585314.1 or WP_020585536.1 or WP_020588055.1 or WP_020590062.1

16. Acyl-CoA dehydrogenase (hexadecanoyl-CoA), EC 1.3.99.3
   FAD + Palmitoyl-CoA (n-C16:0CoA) <=> FADH2 + Trans-Hexadec-2-enoyl-CoA  (cytosol)
   Genes: WP_020585583.1 or WP_020586415.1 or WP_020588324.1

17. 3-hydroxyacyl-CoA dehydratase (3-hydroxyhexadecanoyl-CoA), EC 4.2.1.74
   (S)-3-Hydroxyhexadecanoyl-CoA <=> H2O + Trans-Hexadec-2-enoyl-CoA  (cytosol)
   Genes: WP_020585314.1 or WP_020588055.1 or WP_020590062.1

18. Acetyl-CoA C-acetyltransferase, EC 2.3.1.9
   2 Acetyl-CoA <=> Acetoacetyl-CoA + CoA  (cytosol)
   Genes: WP_020585307.1 or WP_020587393.1 or WP_020588337.1

19. 3-hydroxyacyl-CoA dehydrogenase (acetoacetyl-CoA), EC 1.1.1.35
   Acetoacetyl-CoA + H+ + NADH <=> (S)-3-Hydroxybutanoyl-CoA + NAD+  (cytosol)
   Genes: WP_020588336.1

20. 3-hydroxyacyl-CoA dehydrogenase (acetoacetyl-CoA), EC 1.1.1.35
   (S)-3-Hydroxybutanoyl-CoA + NAD+ => Acetoacetyl-CoA + H+ + NADH  (cytosol)
   Genes: WP_020585536.1

21. Acetyl-CoA C-acyltransferase (butanoyl-CoA) (r), EC 2.3.1.9
   Acetyl-CoA + Butanoyl-CoA <=> 3-Oxohexanoyl-CoA + CoA  (cytosol)
   Genes: WP_020585307.1 or WP_020587393.1 or WP_020588337.1 or WP_020588964.1

22. 3-hydroxyacyl-CoA dehydrogenase (3-oxohexanoyl-CoA), EC 1.1.1.35
   3-Oxohexanoyl-CoA + H+ + NADH <=> (S)-3-Hydroxyhexanoyl-CoA + NAD+  (cytosol)
   Genes: WP_020588336.1 or WP_020588965.1

23. 3-hydroxyacyl-CoA dehydrogenase (3-oxohexanoyl-CoA), EC 1.1.1.35
   (S)-3-Hydroxyhexanoyl-CoA + NAD+ => 3-Oxohexanoyl-CoA + H+ + NADH  (cytosol)
   Genes: WP_020585536.1

24. Acetyl-CoA C-acyltransferase (hexanoyl-CoA) (r), EC 2.3.1.9
   Acetyl-CoA + Hexanoyl-CoA (n-C6:0CoA) <=> 3-Oxooctanoyl-CoA + CoA  (cytosol)
   Genes: WP_020585307.1 or WP_020588337.1 or WP_020588964.1

25. 3-hydroxyacyl-CoA dehydrogenase (3-oxooctanoyl-CoA), EC 1.1.1.35
   3-Oxooctanoyl-CoA + H+ + NADH <=> (S)-3-Hydroxyoctanoyl-CoA + NAD+  (cytosol)
   Genes: WP_020588336.1 or WP_020588965.1

26. 3-hydroxyacyl-CoA dehydrogenase (3-oxooctanoyl-CoA), EC 1.1.1.35
   (S)-3-Hydroxyoctanoyl-CoA + NAD+ => 3-Oxooctanoyl-CoA + H+ + NADH  (cytosol)
   Genes: WP_020585536.1

27. Acetyl-CoA C-acyltransferase (octanoyl-CoA) (r), EC 2.3.1.9
   Acetyl-CoA + Octanoyl-CoA (n-C8:0CoA) <=> 3-Oxodecanoyl-CoA + CoA  (cytosol)
   Genes: WP_020585307.1 or WP_020588337.1 or WP_020588964.1

28. 3-hydroxyacyl-CoA dehydrogenase (3-oxodecanoyl-CoA), EC 1.1.1.35
   3-Oxodecanoyl-CoA + H+ + NADH <=> (S)-3-Hydroxydecanoyl-CoA + NAD+  (cytosol)
   Genes: WP_020588336.1 or WP_020588965.1

29. 3-hydroxyacyl-CoA dehydratase (3-hydroxydecanoyl-CoA), EC 4.2.1.74
   (S)-3-Hydroxydecanoyl-CoA <=> Trans-Dec-2-enoyl-CoA + H2O  (cytosol)
   Genes: WP_020585314.1 or WP_020588055.1 or WP_020590062.1

30. Acyl-CoA dehydrogenase (decanoyl-CoA), EC 1.3.99.3
   Decanoyl-CoA (n-C10:0CoA) + FAD <=> Trans-Dec-2-enoyl-CoA + FADH2  (cytosol)
   Genes: WP_020585583.1 or WP_020586415.1 or WP_020588324.1

31. 3-hydroxyacyl-CoA dehydrogenase (3-oxodecanoyl-CoA), EC 1.1.1.35
   (S)-3-Hydroxydecanoyl-CoA + NAD+ => 3-Oxodecanoyl-CoA + H+ + NADH  (cytosol)
   Genes: WP_020585536.1

32. Acetyl-CoA C-acyltransferase (decanoyl-CoA) (r), EC 2.3.1.9
   3-Oxododecanoyl-CoA + CoA => Acetyl-CoA + Decanoyl-CoA (n-C10:0CoA)  (cytosol)
   Genes: WP_020585307.1 or WP_020588337.1

33. Acetyl-CoA C-acyltransferase (dodecanoyl-CoA) (r), EC 2.3.1.9
   Acetyl-CoA + Dodecanoyl-CoA (n-C12:0CoA) <=> 3-Oxotetradecanoyl-CoA + CoA  (cytosol)
   Genes: WP_020585307.1 or WP_020588337.1

34. 3-hydroxyacyl-CoA dehydrogenase (3-oxotetradecanoyl-CoA), EC 1.1.1.35
   3-Oxotetradecanoyl-CoA + H+ + NADH <=> (S)-3-Hydroxytetradecanoyl-CoA + NAD+  (cytosol)
   Genes: WP_020588336.1 or WP_020588965.1

35. 3-hydroxyacyl-CoA dehydrogenase (3-oxotetradecanoyl-CoA), EC 1.1.1.35
   (S)-3-Hydroxytetradecanoyl-CoA + NAD+ => 3-Oxotetradecanoyl-CoA + H+ + NADH  (cytosol)
   Genes: WP_020585536.1

36. Acetyl-CoA C-acyltransferase (tetradecanoyl-CoA) (r), EC 2.3.1.9
   Acetyl-CoA + Tetradecanoyl-CoA (n-C14:0CoA) <=> 3-Oxohexadecanoyl-CoA + CoA  (cytosol)
   Genes: WP_020585307.1 or WP_020588337.1 or WP_020588964.1

37. 3-hydroxyacyl-CoA dehydrogenase (3-oxohexadecanoyl-CoA), EC 1.1.1.35
   3-Oxohexadecanoyl-CoA + H+ + NADH <=> (S)-3-Hydroxyhexadecanoyl-CoA + NAD+  (cytosol)
   Genes: WP_020588336.1 or WP_020588965.1

38. 3-hydroxyacyl-CoA dehydrogenase (3-oxohexadecanoyl-CoA), EC 1.1.1.35
   (S)-3-Hydroxyhexadecanoyl-CoA + NAD+ => 3-Oxohexadecanoyl-CoA + H+ + NADH  (cytosol)
   Genes: WP_020585536.1

39. Acetyl-CoA acyltransferase (hexadecanoyl-CoA), (r)
   3-Oxooctadecanoyl-CoA + CoA <=> Acetyl-CoA + Palmitoyl-CoA (n-C16:0CoA)  (cytosol)
   Genes: WP_020585307.1 or WP_020588337.1

40. Acetyl-CoA carboxylase, EC 6.4.1.2
   Acetyl-CoA + ATP + Bicarbonate => ADP + H+ + Malonyl-CoA + Phosphate  (cytosol)

41. Malonyl-CoA-ACP transacylase, EC 2.3.1.86
   Acyl carrier protein + Malonyl-CoA <=> CoA + Malonyl-[acyl-carrier protein]  (cytosol)

42. Fatty acid biosynthesis (n-C16:0)
   Acetoacetyl-ACP + 20 H+ + 6 Malonyl-[acyl-carrier protein] + 14 NADPH => 6 Acyl carrier protein + 6 CO2 + 7 H2O + 14 NADP+ + Palmitoyl-ACP (n-C16:0ACP)  (cytosol)

43. Acetyl-CoA ACP transacylase, EC 2.3.1.86
   Acyl carrier protein + Acetyl-CoA <=> Acetyl-ACP + CoA  (cytosol)
   Genes: WP_020585944.1 or WP_020586057.1 or WP_020586428.1 or WP_020590227.1

44. Beta-ketoacyl-ACP synthase, EC 2.3.1.86
   Acetyl-ACP + H+ + Malonyl-[acyl-carrier protein] => Acyl carrier protein + Acetoacetyl-ACP + CO2  (cytosol)
   Genes: WP_020585944.1 or WP_020586057.1 or WP_020586076.1 or WP_020586428.1 or WP_020590224.1 or WP_020590227.1

45. Beta-ketoacyl-ACP synthase (2), EC 2.3.1.180
   Acetyl-CoA + H+ + Malonyl-[acyl-carrier protein] => Acetoacetyl-ACP + CO2 + CoA  (cytosol)
   Genes: WP_020586057.1 or WP_020586428.1 or WP_020590227.1

46. Malonyl-ACP decarboxylase, EC 4.1.1.87
   H+ + Malonyl-[acyl-carrier protein] => Acetyl-ACP + CO2  (cytosol)
   Genes: WP_020585944.1 or WP_020586057.1 or WP_020586428.1 or WP_020590224.1 or WP_020590227.1

47. 3-hydroxyacyl-CoA dehydrogenase (3-oxododecanoyl-CoA), EC 1.1.1.35
   3-Oxododecanoyl-CoA + H+ + NADH <=> (S)-3-Hydroxydodecanoyl-CoA + NAD+  (cytosol)
   Genes: WP_020588336.1 or WP_020588965.1

48. 3-hydroxyacyl-CoA dehydrogenase (3-oxododecanoyl-CoA), EC 1.1.1.35
   (S)-3-Hydroxydodecanoyl-CoA + NAD+ => 3-Oxododecanoyl-CoA + H+ + NADH  (cytosol)
   Genes: WP_020585536.1

49. 3-hydroxyacyl-CoA dehydrogenase (3-oxooctadecanoyl-CoA), peroxisomal, EC 1.1.1.35
   3-Oxooctadecanoyl-CoA + H+ + NADH <=> (S)-3-Hydroxyoctadecanoyl-CoA + NAD+  (cytosol)
   Genes: WP_020588336.1

50. 3-hydroxyacyl-CoA dehydrogenase (3-oxooctadecanoyl-CoA), EC 1.1.1.35
   (S)-3-Hydroxyoctadecanoyl-CoA + NAD+ => 3-Oxooctadecanoyl-CoA + H+ + NADH  (cytosol)
   Genes: WP_020585536.1

Genes: WP_020585307.1, WP_020587393.1, WP_020588337.1, WP_020588964.1, WP_020585583.1, WP_020586415.1, WP_020588324.1, WP_020585944.1, WP_020586057.1, WP_020586428.1, WP_020590227.1, WP_020585314.1, WP_020585536.1, WP_020588055.1, WP_020590062.1, WP_020588336.1, WP_020588965.1, WP_020586076.1, WP_020590224.1